4-ethylphenol degradation (anaerobic) in Oribacterium sp. NK2B42
Subsystem of Oribacterium_sp._NK2B42_[OrispNK2B42_FD]-draft (thh32/MiMiC2), a genome-scale metabolic model of Oribacterium sp. NK2B42. It holds 18 reactions and 2 genes.

1. acetyl-CoA C-acyltransferase, putative / 3-ketoacyl-CoA thiolase, putative (rxn03288_c0), EC 2.3.1.16
   CoA + 3alpha,7alpha-Dihydroxy-5beta-24-oxocholestanoyl-CoA => Propionyl-CoA + Chenodeoxyglycocholoyl-CoA  (cytosol)
   Genes: scaffold00035_1655_468

2. acetyl-CoA:propanoyl-CoA 2-C-acetyltransferase (rxn00676_c0), EC 2.3.1.16
   Acetyl-CoA + Propionyl-CoA <=> CoA + 2-Methylacetoacetyl-CoA  (cytosol)
   Genes: scaffold00035_1655_468

3. rxn03796 (rxn03796_c0), EC 2.3.1.16
   CoA + Benzoyl acetyl-CoA <=> H+ + Acetyl-CoA + Benzoyl-CoA  (cytosol)
   Genes: scaffold00035_1655_468

4. butanoyl-CoA:acetyl-CoA C-butanoyltransferase (rxn00874_c0), EC 2.3.1.16
   Acetyl-CoA + Butyryl-CoA <=> CoA + 3-Oxohexanoyl-CoA  (cytosol)
   Genes: scaffold00035_1655_498

5. Octanoyl-CoA:acetyl-CoA C-acyltransferase (rxn02680_c0), EC 2.3.1.16
   Acetyl-CoA + Octanoyl-CoA <=> CoA + 3-Oxodecanoyl-CoA  (cytosol)
   Genes: scaffold00035_1655_468

6. myristoyl-CoA:acetylCoA C-myristoyltransferase (rxn02804_c0), EC 2.3.1.16
   Acetyl-CoA + Myristoyl-CoA <=> CoA + 3-Oxopalmitoyl-CoA  (cytosol)
   Genes: scaffold00035_1655_468

7. Decanoyl-CoA:acetyl-CoA C-acyltransferase (rxn03243_c0), EC 2.3.1.16
   Acetyl-CoA + Decanoyl-CoA <=> CoA + 3-Oxododecanoyl-CoA  (cytosol)
   Genes: scaffold00035_1655_468

8. Hexanoyl-CoA:acetyl-CoA C-acyltransferase (rxn03248_c0), EC 2.3.1.16
   Acetyl-CoA + Hexanoyl-CoA <=> CoA + 3-Oxooctanoyl-CoA  (cytosol)
   Genes: scaffold00035_1655_468

9. Acyl-CoA:acetyl-CoA C-acyltransferase (rxn05831_c0), EC 2.3.1.16
   Acetyl-CoA + Acyl-CoA <=> CoA + 3-Oxoacyl-CoA  (cytosol)
   Genes: scaffold00035_1655_468

10. Lauroyl-CoA:acetyl-CoA C-acyltransferase (rxn06510_c0), EC 2.3.1.16
   Acetyl-CoA + Lauroyl-CoA <=> CoA + 3-Oxotetradecanoyl-CoA  (cytosol)
   Genes: scaffold00035_1655_468

11. rxn07681 (rxn07681_c0), EC 2.3.1.16
   Acetyl-CoA + OPC6-CoA <=> CoA + 3-Oxo-OPC8-CoA  (cytosol)
   Genes: scaffold00035_1655_468

12. rxn07685 (rxn07685_c0), EC 2.3.1.16
   Acetyl-CoA + OPC4-CoA <=> CoA + 3-Oxo-OPC6-CoA  (cytosol)
   Genes: scaffold00035_1655_468

13. rxn07689 (rxn07689_c0), EC 2.3.1.16
   Acetyl-CoA + (+)-7-Isojasmonic acid CoA <=> CoA + 3-Oxo-OPC4-CoA  (cytosol)
   Genes: scaffold00035_1655_468

14. rxn07727 (rxn07727_c0), EC 2.3.1.16
   Acetyl-CoA + (4Z,7Z,10Z,13Z,16Z,19Z)-Docosahexaenoyl-CoA <=> CoA + (6Z,9Z,12Z,15Z,18Z,21Z)-3-Oxotetracosahexa-6,9,12,15,18,21-enoyl-CoA  (cytosol)
   Genes: scaffold00035_1655_468

15. rxn07743 (rxn07743_c0), EC 2.3.1.16
   Acetyl-CoA + (4Z,7Z,10Z,13Z,16Z)-Docosapentaenoyl-CoA <=> CoA + (6Z,9Z,12Z,15Z,18Z)-3-Oxotetracosapenta-6,9,12,15,18-enoyl-CoA  (cytosol)
   Genes: scaffold00035_1655_468

16. 7-methyl-3-oxo-6-octenoyl-CoA:acetyl-CoA C-acyltransferase (rxn07880_c0), EC 2.3.1.16
   CoA + 7-Methyl-3-oxo-6-octenoyl-CoA <=> Acetyl-CoA + 5-Methylhex-4-enoyl-CoA  (cytosol)
   Genes: scaffold00035_1655_468

17. 3-methylcrotonyl-CoA:acetyl-CoA C-acyltransferase (rxn07884_c0), EC 2.3.1.16
   CoA + 5-Methyl-3-oxo-4-hexenoyl-CoA <=> H+ + Acetyl-CoA + Dimethylacryloyl-CoA  (cytosol)
   Genes: scaffold00035_1655_468

18. 3-ketoacyl-CoA thiolase (rxn08767_c0), EC 2.3.1.16
   CoA + 3-Oxostearoyl-CoA => H+ + Acetyl-CoA + Palmitoyl-CoA  (cytosol)
   Genes: scaffold00035_1655_468